Pathway: Taurine and hypotaurine metabolism - Aeromonas veronii B565
KEGG pathway avr00430
Organism: Aeromonas veronii B565 (Prokaryotes > Bacteria > other Gammaproteobacteria > Aeromonas)
The steps and any description are KEGG's general ones. This genome's genes are matched to them by orthology.
Class: Metabolism > Metabolism of other amino acids

## Phosphate acetyltransferase-acetate kinase pathway, acetyl-CoA => acetate (module M00579, complete in this genome)
1. Acetyl-CoA <=> Acetyl phosphate. Acetyl-CoA + Orthophosphate <=> CoA + Acetyl phosphate (R00230, EC 2.3.1.8). Catalysed by phosphate acetyltransferase: B565_3348.
2. Acetyl phosphate <=> Acetate. ATP + Acetate <=> ADP + Acetyl phosphate (R00315, EC 2.7.2.1). Catalysed by acetate kinase: B565_0712, B565_3347.

## Further reactions
  L-Cysteate => Taurine. L-Cysteate <=> Taurine + CO2 (R01682, EC 4.1.1.15). Catalysed by glutamate decarboxylase: B565_0798.
  L-Glutamate => 2-Oxoglutarate. L-Glutamate + NAD+ + H2O <=> 2-Oxoglutarate + Ammonia + NADH + H+ (R00243, EC 1.4.1.2). Catalysed by glutamate dehydrogenase: B565_1958.
  Taurine => 5-L-Glutamyl-taurine. (5-L-Glutamyl)-peptide + Taurine <=> Peptide + 5-L-Glutamyl-taurine (R01687, EC 2.3.2.2). Catalysed by gamma-glutamyltranspeptidase / glutathione hydrolase: B565_2865.
  L-Alanine <=> Pyruvate. L-Alanine + NAD+ + H2O <=> Pyruvate + Ammonia + NADH + H+ (R00396, EC 1.4.1.1). Catalysed by alanine dehydrogenase: B565_2279.
  3-Sulfino-L-alanine => Hypotaurine. 3-Sulfino-L-alanine <=> Hypotaurine + CO2 (R02466, EC 4.1.1.15). Catalysed by glutamate decarboxylase: B565_0798.

## Modules complete in this genome
  Phosphate acetyltransferase-acetate kinase pathway, acetyl-CoA => acetate (M00579)
